Regulon: Aco005768 targets
Species: Ananas comosus
Database: PlantRegMap
Method: promoter scan with the factor's binding motif, no further support

Genes with the motif in their promoter (1339):
Aco000001, Aco000007, Aco000012, Aco000015, Aco000074, Aco000121, Aco000132, Aco000143, Aco000154, Aco000163, Aco000200, Aco000201, Aco000230, Aco000286, Aco000314, Aco000334, Aco000354, Aco000401, Aco000405, Aco000497, Aco000506, Aco000507, Aco000508, Aco000509, Aco000510,
Aco000514, Aco000515, Aco000524, Aco000525, Aco000540, Aco000545, Aco000576, Aco000618, Aco000628, Aco000636, Aco000658, Aco000666, Aco000675, Aco000695, Aco000769, Aco000794, Aco000802, Aco000813, Aco000814, Aco000889, Aco000896, Aco000902, Aco000930, Aco000931, Aco000978,
Aco001027, Aco001046, Aco001058, Aco001087, Aco001145, Aco001149, Aco001173, Aco001268, Aco001302, Aco001346, Aco001368, Aco001392, Aco001426, Aco001439, Aco001460, Aco001488, Aco001495, Aco001497, Aco001506, Aco001541, Aco001549, Aco001597, Aco001602, Aco001603, Aco001607,
Aco001658, Aco001753, Aco001803, Aco001805, Aco001820, Aco001850, Aco001852, Aco001876, Aco001890, Aco001978, Aco001994, Aco002008, Aco002022, Aco002076, Aco002129, Aco002160, Aco002163, Aco002168, Aco002176, Aco002179, Aco002187, Aco002209, Aco002224, Aco002232, Aco002272,
Aco002300, Aco002312, Aco002364, Aco002374, Aco002392, Aco002394, Aco002401, Aco002469, Aco002485, Aco002496, Aco002511, Aco002524, Aco002555, Aco002612, Aco002714, Aco002736, Aco002774, Aco002827, Aco002841, Aco002947, Aco002948, Aco002950, Aco002965, Aco003020, Aco003059,
Aco003098, Aco003106, Aco003135, Aco003142, Aco003146, Aco003217, Aco003225, Aco003233, Aco003306, Aco003307, Aco003310, Aco003335, Aco003429, Aco003430, Aco003468, Aco003503, Aco003514, Aco003540, Aco003544, Aco003557, Aco003594, Aco003600, Aco003665, Aco003701, Aco003713,
Aco003728, Aco003753, Aco003761, Aco003796, Aco003802, Aco003872, Aco003882, Aco003902, Aco003928, Aco003949, Aco003963, Aco003971, Aco003990, Aco003998, Aco004008, Aco004016, Aco004026, Aco004071, Aco004092, Aco004122, Aco004187, Aco004254, Aco004272, Aco004273, Aco004278,
Aco004285, Aco004299, Aco004302, Aco004334, Aco004364, Aco004415, Aco004491, Aco004510, Aco004530, Aco004531, Aco004547, Aco004571, Aco004589, Aco004619, Aco004620, Aco004625, Aco004637, Aco004640, Aco004649, Aco004693, Aco004765, Aco004769, Aco004774, Aco004825, Aco004839,
Aco004856, Aco004857, Aco004877, Aco004878, Aco004897, Aco004912, Aco004921, Aco004982, Aco005048, Aco005055, Aco005056, Aco005062, Aco005080, Aco005082, Aco005090, Aco005097, Aco005102, Aco005103, Aco005149, Aco005187, Aco005228, Aco005232, Aco005233, Aco005246, Aco005262,
Aco005300, Aco005302, Aco005333, Aco005339, Aco005342, Aco005350, Aco005352, Aco005405, Aco005439, Aco005513, Aco005576, Aco005577, Aco005594, Aco005608, Aco005618, Aco005655, Aco005689, Aco005700, Aco005751, Aco005752, Aco005771, Aco005772, Aco005816, Aco005837, Aco005839,
Aco005882, Aco005920, Aco005931, Aco005942, Aco005956, Aco005958, Aco005979, Aco006020, Aco006024, Aco006039, Aco006062, Aco006079, Aco006096, Aco006123, Aco006159, Aco006192, Aco006195, Aco006206, Aco006208, Aco006227, Aco006238, Aco006257, Aco006271, Aco006272, Aco006312,
Aco006314, Aco006324, Aco006333, Aco006337, Aco006351, Aco006352, Aco006365, Aco006446, Aco006447, Aco006485, Aco006489, Aco006491, Aco006510, Aco006539, Aco006575, Aco006642, Aco006652, Aco006663, Aco006664, Aco006703, Aco006704, Aco006709, Aco006721, Aco006724, Aco006774,
Aco006780, Aco006781, Aco006786, Aco006802, Aco006842, Aco006872, Aco006879, Aco006887, Aco006907, Aco006933, Aco006934, Aco006945, Aco006965, Aco007017, Aco007021, Aco007050, Aco007072, Aco007079, Aco007086, Aco007111, Aco007126, Aco007160, Aco007166, Aco007167, Aco007188,
Aco007194, Aco007195, Aco007196, Aco007203, Aco007221, Aco007242, Aco007250, Aco007255, Aco007280, Aco007284, Aco007307, Aco007316, Aco007327, Aco007342, Aco007345, Aco007357, Aco007374, Aco007417, Aco007418, Aco007443, Aco007449, Aco007458, Aco007487, Aco007501, Aco007518,
Aco007546, Aco007581, Aco007600, Aco007602, Aco007611, Aco007627, Aco007637, Aco007725, Aco007740, Aco007751, Aco007764, Aco007788, Aco007804, Aco007829, Aco007847, Aco007867, Aco007872, Aco007879, Aco007882, Aco007926, Aco007950, Aco007955, Aco007956, Aco007976, Aco007998,
Aco008041, Aco008046, Aco008055, Aco008056, Aco008060, Aco008075, Aco008085, Aco008134, Aco008185, Aco008186, Aco008203, Aco008216, Aco008238, Aco008244, Aco008251, Aco008275, Aco008289, Aco008290, Aco008321, Aco008347, Aco008354, Aco008364, Aco008397, Aco008398, Aco008399,
Aco008400, Aco008409, Aco008414, Aco008419, Aco008434, Aco008505, Aco008532, Aco008568, Aco008575, Aco008579, Aco008594, Aco008596, Aco008643, Aco008692, Aco008720, Aco008742, Aco008760, Aco008786, Aco008801, Aco008829, Aco008831, Aco008841, Aco008931, Aco008937, Aco008943,
Aco008944, Aco008945, Aco008946, Aco008981, Aco009009, Aco009010, Aco009025, Aco009043, Aco009046, Aco009049, Aco009116, Aco009192, Aco009210, Aco009214, Aco009260, Aco009265, Aco009286, Aco009288, Aco009289, Aco009292, Aco009305, Aco009341, Aco009348, Aco009404, Aco009430,
Aco009441, Aco009470, Aco009485, Aco009500, Aco009501, Aco009521, Aco009524, Aco009548, Aco009554, Aco009562, Aco009563, Aco009583, Aco009643, Aco009688, Aco009690, Aco009691, Aco009703, Aco009769, Aco009770, Aco009788, Aco009794, Aco009800, Aco009804, Aco009817, Aco009835,
Aco009836, Aco009850, Aco009874, Aco009886, Aco009908, Aco009939, Aco009978, Aco010047, Aco010049, Aco010054, Aco010129, Aco010130, Aco010137, Aco010143, Aco010150, Aco010156, Aco010157, Aco010191, Aco010219, Aco010220, Aco010240, Aco010291, Aco010308, Aco010320, Aco010323,
Aco010337, Aco010366, Aco010368, Aco010391, Aco010462, Aco010508, Aco010523, Aco010550, Aco010554, Aco010566, Aco010582, Aco010591, Aco010617, Aco010642, Aco010654, Aco010696, Aco010719, Aco010742, Aco010780, Aco010789, Aco010893, Aco010928, Aco010955, Aco010985, Aco010989,
Aco011005, Aco011015, Aco011018, Aco011023, Aco011029, Aco011030, Aco011049, Aco011097, Aco011130, Aco011139, Aco011148, Aco011151, Aco011174, Aco011175, Aco011189, Aco011209, Aco011212, Aco011267, Aco011284, Aco011298, Aco011307, Aco011312, Aco011330, Aco011355, Aco011401,
Aco011406, Aco011416, Aco011426, Aco011427, Aco011467, Aco011521, Aco011553, Aco011556, Aco011581, Aco011590, Aco011655, Aco011667, Aco011670, Aco011681, Aco011738, Aco011804, Aco011813, Aco011818, Aco011830, Aco011833, Aco011882, Aco011887, Aco011918, Aco011924, Aco011927,
Aco012017, Aco012024, Aco012062, Aco012115, Aco012133, Aco012162, Aco012163, Aco012166, Aco012218, Aco012223, Aco012230, Aco012232, Aco012240, Aco012316, Aco012331, Aco012347, Aco012386, Aco012407, Aco012420, Aco012421, Aco012425, Aco012427, Aco012459, Aco012471, Aco012477,
Aco012482, Aco012489, Aco012530, Aco012582, Aco012605, Aco012611, Aco012615, Aco012628, Aco012630, Aco012650, Aco012702, Aco012724, Aco012725, Aco012728, Aco012760, Aco012776, Aco012788, Aco012793, Aco012794, Aco012831, Aco012836, Aco012869, Aco012879, Aco012900, Aco012948,
Aco012949, Aco012996, Aco013011, Aco013014, Aco013016, Aco013030, Aco013031, Aco013070, Aco013075, Aco013088, Aco013126, Aco013137, Aco013149, Aco013152, Aco013171, Aco013172, Aco013186, Aco013187, Aco013191, Aco013201, Aco013237, Aco013239, Aco013265, Aco013267, Aco013268,
Aco013270, Aco013279, Aco013284, Aco013341, Aco013352, Aco013361, Aco013363, Aco013364, Aco013381, Aco013389, Aco013394, Aco013400, Aco013408, Aco013418, Aco013428, Aco013487, Aco013496, Aco013537, Aco013587, Aco013609, Aco013611, Aco013660, Aco013666, Aco013681, Aco013694,
Aco013700, Aco013726, Aco013742, Aco013770, Aco013784, Aco013803, Aco013828, Aco013856, Aco013861, Aco013882, Aco013894, Aco013909, Aco013942, Aco013953, Aco014007, Aco014008, Aco014021, Aco014024, Aco014049, Aco014050, Aco014057, Aco014079, Aco014185, Aco014224, Aco014243,
Aco014343, Aco014354, Aco014364, Aco014379, Aco014399, Aco014445, Aco014449, Aco014503, Aco014506, Aco014516, Aco014547, Aco014559, Aco014574, Aco014590, Aco014593, Aco014603, Aco014628, Aco014644, Aco014652, Aco014688, Aco014732, Aco014733, Aco014745, Aco014750, Aco014775,
Aco014776, Aco014780, Aco014791, Aco014798, Aco014811, Aco014814, Aco014820, Aco014822, Aco014831, Aco014890, Aco014933, Aco014950, Aco014954, Aco014978, Aco015037, Aco015054, Aco015056, Aco015072, Aco015079, Aco015088, Aco015236, Aco015247, Aco015256, Aco015281, Aco015306,
Aco015308, Aco015354, Aco015396, Aco015412, Aco015461, Aco015533, Aco015559, Aco015564, Aco015608, Aco015625, Aco015635, Aco015643, Aco015661, Aco015671, Aco015681, Aco015688, Aco015689, Aco015716, Aco015756, Aco015759, Aco015778, Aco015782, Aco015820, Aco015826, Aco015865,
Aco015881, Aco015909, Aco015937, Aco015958, Aco015969, Aco015981, Aco015991, Aco015994, Aco016018, Aco016058, Aco016059, Aco016078, Aco016083, Aco016091, Aco016093, Aco016098, Aco016104, Aco016105, Aco016150, Aco016155, Aco016224, Aco016233, Aco016235, Aco016258, Aco016260,
Aco016290, Aco016332, Aco016344, Aco016413, Aco016431, Aco016472, Aco016490, Aco016545, Aco016563, Aco016580, Aco016669, Aco016730, Aco016736, Aco016741, Aco016760, Aco016770, Aco016854, Aco016881, Aco016885, Aco016904, Aco016909, Aco016920, Aco016958, Aco017008, Aco017012,
Aco017015, Aco017032, Aco017057, Aco017063, Aco017077, Aco017092, Aco017093, Aco017097, Aco017106, Aco017123, Aco017159, Aco017161, Aco017182, Aco017204, Aco017263, Aco017265, Aco017268, Aco017276, Aco017286, Aco017332, Aco017348, Aco017362, Aco017382, Aco017386, Aco017390,
Aco017396, Aco017408, Aco017435, Aco017457, Aco017488, Aco017489, Aco017507, Aco017561, Aco017567, Aco017570, Aco017663, Aco017666, Aco017667, Aco017683, Aco017701, Aco017739, Aco017740, Aco017767, Aco017801, Aco017816, Aco017822, Aco017824, Aco017858, Aco017874, Aco017893,
Aco017958, Aco017959, Aco017966, Aco018000, Aco018010, Aco018037, Aco018049, Aco018133, Aco018176, Aco018220, Aco018227, Aco018246, Aco018250, Aco018262, Aco018294, Aco018349, Aco018351, Aco018352, Aco018380, Aco018384, Aco018385, Aco018410, Aco018414, Aco018509, Aco018621,
Aco018625, Aco018668, Aco018669, Aco018684, Aco018728, Aco018796, Aco018810, Aco018819, Aco018830, Aco018875, Aco018888, Aco018974, Aco018978, Aco018994, Aco019004, Aco019074, Aco019103, Aco019232, Aco019266, Aco019297, Aco019308, Aco019309, Aco019315, Aco019349, Aco019367,
Aco019374, Aco019393, Aco019395, Aco019420, Aco019457, Aco019515, Aco019547, Aco019557, Aco019630, Aco019669, Aco019688, Aco019702, Aco019709, Aco019770, Aco019777, Aco019780, Aco019787, Aco019807, Aco019816, Aco019874, Aco019881, Aco019953, Aco019983, Aco020014, Aco020157,
Aco020176, Aco020278, Aco020281, Aco020292, Aco020298, Aco020303, Aco020330, Aco020331, Aco020333, Aco020355, Aco020382, Aco020424, Aco020434, Aco020445, Aco020455, Aco020498, Aco020522, Aco020535, Aco020622, Aco020630, Aco020674, Aco020698, Aco020734, Aco020821, Aco020866,
Aco020922, Aco020932, Aco021007, Aco021031, Aco021065, Aco021067, Aco021099, Aco021100, Aco021137, Aco021160, Aco021168, Aco021252, Aco021272, Aco021275, Aco021293, Aco021294, Aco021332, Aco021395, Aco021442, Aco021509, Aco021535, Aco021633, Aco021666, Aco021691, Aco021749,
Aco021778, Aco021790, Aco021809, Aco021879, Aco021919, Aco021963, Aco021974, Aco021978, Aco022034, Aco022081, Aco022108, Aco022167, Aco022176, Aco022196, Aco022198, Aco022201, Aco022207, Aco022252, Aco022276, Aco022317, Aco022357, Aco022417, Aco022429, Aco022430, Aco022442,
Aco022500, Aco022537, Aco022543, Aco022566, Aco022572, Aco022573, Aco022594, Aco022619, Aco022626, Aco022643, Aco022651, Aco022683, Aco022706, Aco022823, Aco022847, Aco022854, Aco022861, Aco022864, Aco022870, Aco022929, Aco022944, Aco022955, Aco022980, Aco023048, Aco023125,
Aco023132, Aco023176, Aco023213, Aco023214, Aco023217, Aco023254, Aco023272, Aco023323, Aco023364, Aco023366, Aco023377, Aco023423, Aco023453, Aco023457, Aco023482, Aco023484, Aco023490, Aco023597, Aco023620, Aco023640, Aco023646, Aco023667, Aco023691, Aco023694, Aco023702,
Aco023734, Aco023821, Aco023835, Aco023971, Aco023982, Aco024034, Aco024057, Aco024244, Aco024253, Aco024296, Aco024312, Aco024315, Aco024316, Aco024331, Aco024390, Aco024489, Aco024493, Aco024495, Aco024509, Aco024553, Aco024561, Aco024622, Aco024635, Aco024638, Aco024669,
Aco024672, Aco024695, Aco024718, Aco024722, Aco024755, Aco024972, Aco025045, Aco025092, Aco025142, Aco025170, Aco025180, Aco025186, Aco025188, Aco025241, Aco025254, Aco025261, Aco025309, Aco025314, Aco025375, Aco025377, Aco025438, Aco025456, Aco025460, Aco025518, Aco025607,
Aco025609, Aco025623, Aco025642, Aco025643, Aco025647, Aco025672, Aco025692, Aco025749, Aco025755, Aco025804, Aco025833, Aco025848, Aco025882, Aco025907, Aco025921, Aco025931, Aco025969, Aco025970, Aco025993, Aco026007, Aco026032, Aco026040, Aco026133, Aco026142, Aco026172,
Aco026197, Aco026216, Aco026232, Aco026245, Aco026351, Aco026380, Aco026448, Aco026531, Aco026650, Aco026662, Aco026672, Aco026675, Aco026691, Aco026693, Aco026709, Aco026768, Aco026778, Aco026798, Aco026803, Aco026821, Aco026822, Aco026856, Aco026873, Aco026882, Aco026933,
Aco026957, Aco026997, Aco027010, Aco027072, Aco027128, Aco027147, Aco027165, Aco027227, Aco027309, Aco027312, Aco027410, Aco027442, Aco027467, Aco027483, Aco027491, Aco027500, Aco027545, Aco027616, Aco027648, Aco027660, Aco027709, Aco027716, Aco027734, Aco027759, Aco027827,
Aco027862, Aco027889, Aco027904, Aco027907, Aco028016, Aco028025, Aco028042, Aco028063, Aco028075, Aco028118, Aco028212, Aco028214, Aco028237, Aco028267, Aco028276, Aco028304, Aco028312, Aco028353, Aco028356, Aco028379, Aco028386, Aco028387, Aco028484, Aco028510, Aco028512,
Aco028570, Aco028572, Aco028708, Aco028720, Aco028742, Aco028757, Aco028764, Aco028779, Aco028811, Aco028812, Aco028825, Aco028830, Aco028859, Aco028860, Aco028888, Aco028913, Aco028931, Aco028956, Aco028958, Aco028978, Aco028979, Aco029009, Aco029057, Aco029147, Aco029149,
Aco029167, Aco029170, Aco029172, Aco029181, Aco029255, Aco029256, Aco029259, Aco029273, Aco029304, Aco029323, Aco029369, Aco029372, Aco029378, Aco029476, Aco029577, Aco029589, Aco029619, Aco029628, Aco029643, Aco029693, Aco029821, Aco029836, Aco029877, Aco029882, Aco029883,
Aco029918, Aco029934, Aco029957, Aco029980, Aco030023, Aco030055, Aco030085, Aco030150, Aco030175, Aco030334, Aco030345, Aco030391, Aco030414, Aco030417, Aco030444, Aco030481, Aco030515, Aco030524, Aco030537, Aco030603, Aco030607, Aco030654, Aco030668, Aco030674, Aco030678,
Aco030705, Aco030731, Aco030765, Aco030782, Aco030814, Aco030815, Aco030823, Aco030837, Aco030848, Aco030856, Aco030863, Aco030865, Aco030880, Aco030893, Aco030980, Aco031044, Aco031047, Aco031080, Aco031124, Aco031170, Aco031172, Aco031237, Aco031248, Aco031292, Aco031314,
Aco031342, Aco031384, Aco031403, Aco031435, Aco031453, Aco031515, Aco031532, Aco031608, Aco031633, Aco031693, Aco031719, Aco031754, Aco031807, Aco031867
